Organism: Nocardioides thalensis. Proteins placed by automatic annotation (unreviewed entries).

Sub-pathway: 1,4-dihydroxy-2-naphthoate from chorismate
Step 2 of 7: 2-succinyl-5-enolpyruvyl-6-hydroxy-3-cyclohexene-1-carboxylic-acid synthase (EC 2.2.1.9). Genes: menD (HNR19_000237, A0A853BWA3)
  isochorismate + 2-oxoglutarate + H(+) = 5-enolpyruvoyl-6-hydroxy-2-succinyl-cyclohex-3-ene-1-carboxylate + CO2 [RHEA:25593]
Step 4 of 7: o-succinylbenzoate synthase (EC 4.2.1.113). Genes: menC (HNR19_000236, A0A853BYP5)
  (1R,6R)-6-hydroxy-2-succinyl-cyclohexa-2,4-diene-1-carboxylate = 2-succinylbenzoate + H2O [RHEA:10196]
Step 6 of 7: 1,4-dihydroxy-2-naphthoyl-CoA synthase (EC 4.1.3.36). Genes: menB (HNR19_003961, A0A853CAM3)
  2-succinylbenzoyl-CoA + H(+) = 1,4-dihydroxy-2-naphthoyl-CoA + H2O [RHEA:26562]

Not placed at a step:
Other members. Genes: HNR19_000340 (A0A853BYT0)

Pathway: 1,4-dihydroxy-2-naphthoate biosynthesis (quinol/quinone metabolism) in Nocardioides thalensis.
